157792.3 (emmamglass/ProbioticsAndWomensHealth): Glycine, serine and threonine metabolism
Organism: Halopseudomonas xiamenensis
33 reactions and 45 genes.
The model file names no subsystems; reactions are grouped by the subsystem or pathway that their identifiers have in BiGG, VMH, KEGG or MetaCyc, so a group may be only a fragment of its pathway.
The model names genes by KEGG entries, such as pkc:PKB_0215. These are probably homologs, not this organism's own genes.

1. ATP:L-homoserine O-phosphotransferase, EC 2.7.1.39
   L-Homoserine + ATP -> O-Phospho-L-homoserine + ADP + H+  (cytosol)
   Genes: pkc:PKB_0215 or this:HZT40_22850 or pman:OU5_5380

2. O-Phospho-L-homoserine phospho-lyase (adding water), EC 4.2.3.1, 4.2.99.2
   H2O + O-Phospho-L-homoserine -> L-Threonine + Phosphate  (cytosol)
   Genes: pdr:H681_18630

3. L-serine dehydratase, EC 4.3.1.19
   L-Threonine -> NH3 + 2-Oxobutyrate  (cytosol)
   Genes: psk:U771_30125

4. D-Serine Ammonia-Lyase, EC 4.3.1.18
   D-Serine -> NH3 + Pyruvate  (cytosol)
   Genes: cnc:CNE_1c31620

5. Serine--Pyruvate Aminotransferase, EC 2.6.1.51
   Pyruvate + L-Serine <-> L-Alanine + Hydroxypyruvate  (cytosol)
   Genes: ajs:Ajs_0422

6. Serine--Glyoxylate Aminotransferase, EC 2.6.1.45
   Glyoxalate + L-Serine <-> Hydroxypyruvate + Glycine  (cytosol)
   Genes: ajs:Ajs_0422

7. Glycine Transaminase, EC 2.6.1.4, 2.6.1.44
   L-Glutamate + Glyoxalate <-> 2-Oxoglutarate + Glycine  (cytosol)
   Genes: ajs:Ajs_0422

8. rxn07840, EC 1.14.11.-, 1.14.11.55
   O2 + 2-Oxoglutarate + Ectoine -> 5-Hydroxyectoine + CO2 + Succinate  (cytosol)
   Genes: gim:F1728_11690 or pstt:CH92_00965

9. L-2,4-diaminobutyrate:2-oxoglutarate 4-aminotransferase, EC 2.6.1.-, 2.6.1.76
   L-Glutamate + L-Aspartate4-semialdehyde <-> L-2,4-Diaminobutyrate + 2-Oxoglutarate  (cytosol)
   Genes: psj:PSJM300_01245

10. 3Php Transaminase, EC 2.6.1.52
   phosphoserine + 2-Oxoglutarate <-> L-Glutamate + 3-Phosphonooxypyruvate  (cytosol)
   Genes: pkr:AYO71_22395

11. Phosphoglycerate Dehydrogenase, EC 1.1.1.95
   NAD + 3-Phosphoglycerate <-> 3-Phosphonooxypyruvate + NADH + H+  (cytosol)
   Genes: avn:Avin_48330

12. L-2,4-diaminobutyrate acetyltransferase, EC 2.3.1.178
   Acetyl-CoA + L-2,4-Diaminobutyrate -> N-gamma-Acetyldiaminobutyrate + CoA + H+  (cytosol)
   Genes: pbm:CL52_19810

13. Ectoine hydro-lyase, EC 4.2.1.108
   N-gamma-Acetyldiaminobutyrate <-> Ectoine + H2O  (cytosol)
   Genes: pstt:CH92_00970

14. R09800, EC 3.5.4.44
   H2O + Ectoine <-> (2S)-2-acetamido-4-aminobutanoate  (cytosol)
   Genes: bco:Bcell_3360 or hhh:CLM76_01780

15. N2-acetyl-L-2,4-diaminobutanoate amidohydrolase, EC 3.5.1.-, 3.5.1.125
   H2O + (2S)-2-acetamido-4-aminobutanoate <-> Acetate + L-2,4-Diaminobutyrate  (cytosol)
   Genes: daa:AKL17_0185

16. 5,10-Methylenetetrahydrofolate:glycine hydroxymethyltransferase, EC 2.1.2.1
   L-Serine + Tetrahydrofolate <-> H2O + Glycine + 5-10-Methylenetetrahydrofolate  (cytosol)
   Genes: palc:A0T30_18950

17. Glycine-Cleavage Complex (Lipoylprotein), Mitochondrial, EC 1.4.4.2
   Glycine + H+ + Lipoylprotein <-> CO2 + S-Aminomethyldihydrolipoylprotein  (cytosol)
   Genes: acx:Achr_36600

18. S-Aminomethyldihydrolipoylprotein:(6S)-Tetrahydrofolate Aminomethyltransferase (Ammonia-Forming), EC 2.1.2.10
   S-Aminomethyldihydrolipoylprotein + Tetrahydrofolate <-> NH3 + 5-10-Methylenetetrahydrofolate + Dihydrolipolprotein  (cytosol)
   Genes: palc:A0T30_03305 or mym:A176_000558

19. dihydrolipoylprotein:NAD+ oxidoreductase, EC 1.8.1.4
   Dihydrolipolprotein + NAD <-> Lipoylprotein + NADH + H+  (cytosol)
   Genes: hgi:ABY42_14755 or psj:PSJM300_13480 or ltr:EVS81_12855 or tfr:BR63_11875

20. D-Glycerate Dehydrogenase, EC 1.1.1.79, 1.1.1.81
   NADP + Glycerate <-> NADPH + H+ + Hydroxypyruvate  (cytosol)
   Genes: hhf:E2K99_19745 or psos:POS17_1008

21. D-Glycerate Dehydrogenase, EC 1.1.1.26, 1.1.1.29, 1.1.1.81
   NAD + Glycerate <-> NADH + H+ + Hydroxypyruvate  (cytosol)
   Genes: hhf:E2K99_19745 or psos:POS17_1008 or pfl:PFL_5121

22. choline,reduced-ferredoxin:oxygen oxidoreductase, EC 1.14.15.7
   O2 + 2 H+ + Choline + 2 Reducedferredoxin <-> Betaine aldehyde + 2 H2O + 2 Oxidizedferredoxin  (cytosol)
   Genes: mshg:MSG_00156 or mia:OCU_51110 or mav:MAV_5278 or mfj:MFLOJ_33890 or mchi:AN480_26560

23. Betaine-Aldehyde Dehydrogenase, EC 1.2.1.8
   H2O + NAD + Betaine aldehyde <-> BET + NADH + 2 H+  (cytosol)
   Genes: azc:AZC_1184

24. P-Cumic Alcohol:Nadp+ Oxidoreductase, EC 1.2.1.8
   H2O + NADP + Betaine aldehyde <-> NADPH + 2 H+ + BET  (cytosol)
   Genes: azc:AZC_1184

25. SARCOX-RXN, EC 1.5.3.1
   Sarcosine + H2O + O2 -> H2O2 + Glycine + Formaldehyde  (cytosol)
   Genes: bana:BARAN1_0700

26. Homoserine Dehydrogenase, EC 1.1.1.3
   NAD + L-Homoserine <-> NADH + H+ + L-Aspartate4-semialdehyde  (cytosol)
   Genes: psj:PSJM300_04615

27. Aspartate-Semialdehyde Dehydrogenase, EC 1.2.1.11
   4-Phospho-L-aspartate + NADPH + H+ <-> NADP + Phosphate + L-Aspartate4-semialdehyde  (cytosol)
   Genes: mdh:AYM39_03500 or ppv:NJ69_03900 or kci:CKCE_0405

28. Homoserine Dehydrogenase, EC 1.1.1.3
   NADP + L-Homoserine <-> NADPH + H+ + L-Aspartate4-semialdehyde  (cytosol)
   Genes: psj:PSJM300_04615

29. Aspartate Kinase, EC 2.7.2.4
   ATP + L-Aspartate <-> ADP + 4-Phospho-L-aspartate  (cytosol)
   Genes: pfz:AV641_17180 or pbm:CL52_19830

30. L-O-Phosphoserine phosphohydrolase, EC 3.1.3.3
   H2O + phosphoserine -> Phosphate + L-Serine  (cytosol)
   Genes: pman:OU5_5380 or pspi:PS2015_965

31. Tryptophan Synthase, EC 4.2.1.20
   L-Serine + Indoleglycerol phosphate <-> H2O + L-Tryptophan + Glyceraldehyde3-phosphate  (cytosol)
   Genes: abo:ABO_1461 or ncu:F0U83_09660

32. Cdp-Diacylglycerol:L-Serine 3-Phosphatidyltransferase, EC 2.7.8.8
   CDP-diacylglycerol + L-Serine <-> ps_BS + CMP + H+  (cytosol)
   Genes: palc:A0T30_06040

33. L-Serine Ammonia-Lyase, EC 4.2.1.13, 4.3.1.17, 4.3.1.19
   L-Serine -> NH3 + Pyruvate  (cytosol)
   Genes: psk:U771_30125